Protein biosynthesis > organelle translation machineries > plastidial ribosome > small subunit proteome
Galdieria sulphuraria, MapMan bin assignment (Mercator4 X4, Ensembl Plants 39)

Identifier: 17.6.2.2
Parent bin: Protein biosynthesis > organelle translation machineries > plastidial ribosome
Child terms with annotated genes: Protein biosynthesis > organelle translation machineries > plastidial ribosome > small subunit proteome > psRPS1 component (1); Protein biosynthesis > organelle translation machineries > plastidial ribosome > small subunit proteome > psRPS3 component (1); Protein biosynthesis > organelle translation machineries > plastidial ribosome > small subunit proteome > psRPS5 component (1); Protein biosynthesis > organelle translation machineries > plastidial ribosome > small subunit proteome > psRPS7 component (1); Protein biosynthesis > organelle translation machineries > plastidial ribosome > small subunit proteome > psRPS8 component (1); Protein biosynthesis > organelle translation machineries > plastidial ribosome > small subunit proteome > psRPS11 component (1); Protein biosynthesis > organelle translation machineries > plastidial ribosome > small subunit proteome > psRPS12 component (1); Protein biosynthesis > organelle translation machineries > plastidial ribosome > small subunit proteome > psRPS13 | mtRPS13 component (1); Protein biosynthesis > organelle translation machineries > plastidial ribosome > small subunit proteome > psRPS15 component (1); Protein biosynthesis > organelle translation machineries > plastidial ribosome > small subunit proteome > psRPS21 | mtRPS21 component (1)

Protein biosynthesis > organelle translation machineries > plastidial ribosome > small subunit proteome > psRPS1 component (1):
- Gasu_43070 (30S ribosomal protein S1 (plastid))

Protein biosynthesis > organelle translation machineries > plastidial ribosome > small subunit proteome > psRPS3 component (1):
Gasu_40370

Protein biosynthesis > organelle translation machineries > plastidial ribosome > small subunit proteome > psRPS5 component (1):
Gasu_40350

Protein biosynthesis > organelle translation machineries > plastidial ribosome > small subunit proteome > psRPS7 component (1):
Gasu_40300

Protein biosynthesis > organelle translation machineries > plastidial ribosome > small subunit proteome > psRPS8 component (1):
Gasu_40350

Protein biosynthesis > organelle translation machineries > plastidial ribosome > small subunit proteome > psRPS11 component (1):
- Gasu_40330

Protein biosynthesis > organelle translation machineries > plastidial ribosome > small subunit proteome > psRPS12 component (1):
- Gasu_40310

Protein biosynthesis > organelle translation machineries > plastidial ribosome > small subunit proteome > psRPS13 | mtRPS13 component (1):
Gasu_40330

Protein biosynthesis > organelle translation machineries > plastidial ribosome > small subunit proteome > psRPS15 component (1):
Gasu_56430

Protein biosynthesis > organelle translation machineries > plastidial ribosome > small subunit proteome > psRPS21 | mtRPS21 component (1):
- Gasu_18420 (chloroplast ribosomal protein S21 precursor)
